Coenzyme F420 biosynthesis in Gordonia sputi NBRC 100414

Class: Cofactor biosynthesis. Proteins placed by automatic annotation (unreviewed entries).

Member: phosphoenolpyruvate guanylyltransferase (EC 2.7.7.105). Genes: fbiD (GOSPT_052_00490, H5TZI7)
  phosphoenolpyruvate + GTP + H(+) = enolpyruvoyl-2-diphospho-5'-guanosine + diphosphate [RHEA:30519]
